Tetrahydrofolate interconversion in Umbelopsis isabellina

Class: One-carbon metabolism. Proteins placed by automatic annotation (unreviewed entries).

Member: glycine hydroxymethyltransferase (EC 2.1.2.1). Genes: INT43_008133 (A0A8H7PD99), INT43_000630 (A0A8H7UK53)
  (6R)-5,10-methylene-5,6,7,8-tetrahydrofolate + glycine + H2O = (6S)-5,6,7,8-tetrahydrofolate + L-serine [RHEA:15481]
Other members. Genes: INT43_004745 (A0A8H7PEJ0), INT43_004251 (A0A8H7U946), INT43_003124 (A0A8H7UDT2), INT43_007906 (A0A8H7UFB4)
